IMP biosynthesis via de novo pathway in Oxynema acuminatum PCC 6304

Class: Purine metabolism. Proteins placed by automatic annotation (unreviewed entries).

Sub-pathway: IMP from 5-formamido-1-(5-phospho-D-ribosyl)imidazole-4-carboxamide
Step 1 of 1: IMP cyclohydrolase (EC 3.5.4.10); phosphoribosylaminoimidazolecarboxamide formyltransferase (EC 2.1.2.3). Genes: purH (Oscil6304_0125, K9TAI4)
  IMP + H2O = 5-formamido-1-(5-phospho-D-ribosyl)imidazole-4-carboxamide [RHEA:18445]
  (6R)-10-formyltetrahydrofolate + 5-amino-1-(5-phospho-beta-D-ribosyl)imidazole-4-carboxamide = 5-formamido-1-(5-phospho-D-ribosyl)imidazole-4-carboxamide + (6S)-5,6,7,8-tetrahydrofolate [RHEA:22192]

Sub-pathway: N(1)-(5-phospho-D-ribosyl)glycinamide from 5-phospho-alpha-D-ribose 1-diphosphate
Step 1 of 2: amidophosphoribosyltransferase (EC 2.4.2.14). Genes: purF (Oscil6304_0896, K9TDY1)
  5-phospho-beta-D-ribosylamine + L-glutamate + diphosphate = 5-phospho-alpha-D-ribose 1-diphosphate + L-glutamine + H2O [RHEA:14905]
Step 2 of 2: phosphoribosylamine--glycine ligase (EC 6.3.4.13). Genes: purD (Oscil6304_3287, K9TJ55)
  5-phospho-beta-D-ribosylamine + glycine + ATP = N(1)-(5-phospho-beta-D-ribosyl)glycinamide + ADP + phosphate + H(+) [RHEA:17453]

Sub-pathway: N(2)-formyl-N(1)-(5-phospho-D-ribosyl)glycinamide from N(1)-(5-phospho-D-ribosyl)glycinamide (10-formyl THF route)
Step 1 of 1: phosphoribosylglycinamide formyltransferase 1 (EC 2.1.2.2). Genes: purN (Oscil6304_2518, K9TIZ9)
  N(1)-(5-phospho-beta-D-ribosyl)glycinamide + (6R)-10-formyltetrahydrofolate = N(2)-formyl-N(1)-(5-phospho-beta-D-ribosyl)glycinamide + (6S)-5,6,7,8-tetrahydrofolate + H(+) [RHEA:15053]

Sub-pathway: N(2)-formyl-N(1)-(5-phospho-D-ribosyl)glycinamide from N(1)-(5-phospho-D-ribosyl)glycinamide (formate route)
Step 1 of 1: phosphoribosylglycinamide formyltransferase 2 (EC 6.3.1.21). Genes: purT (Oscil6304_4085, K9TNL9)
  N(1)-(5-phospho-beta-D-ribosyl)glycinamide + formate + ATP = N(2)-formyl-N(1)-(5-phospho-beta-D-ribosyl)glycinamide + ADP + phosphate + H(+) [RHEA:24829]

Sub-pathway: 5-amino-1-(5-phospho-D-ribosyl)imidazole from N(2)-formyl-N(1)-(5-phospho-D-ribosyl)glycinamide
Step 1 of 2: phosphoribosylformylglycinamidine synthase (EC 6.3.5.3). Genes: purL (Oscil6304_0895, K9TCK6), purS (Oscil6304_4642, K9TNN0)
  N(2)-formyl-N(1)-(5-phospho-beta-D-ribosyl)glycinamide + L-glutamine + ATP + H2O = 2-formamido-N(1)-(5-O-phospho-beta-D-ribosyl)acetamidine + L-glutamate + ADP + phosphate + H(+) [RHEA:17129]
Step 1 of 2: phosphoribosylformylglycinamidine synthase (EC 6.3.5.3); glutaminase (EC 3.5.1.2). Genes: purQ (Oscil6304_4643, K9TPR6)
  N(2)-formyl-N(1)-(5-phospho-beta-D-ribosyl)glycinamide + L-glutamine + ATP + H2O = 2-formamido-N(1)-(5-O-phospho-beta-D-ribosyl)acetamidine + L-glutamate + ADP + phosphate + H(+) [RHEA:17129]
  L-glutamine + H2O = L-glutamate + NH4(+) [RHEA:15889]
Step 2 of 2: phosphoribosylformylglycinamidine cyclo-ligase (EC 6.3.3.1). Genes: purM (Oscil6304_4165, K9TNU9)
  2-formamido-N(1)-(5-O-phospho-beta-D-ribosyl)acetamidine + ATP = 5-amino-1-(5-phospho-beta-D-ribosyl)imidazole + ADP + phosphate + H(+) [RHEA:23032]

Sub-pathway: 5-amino-1-(5-phospho-D-ribosyl)imidazole-4-carboxylate from 5-amino-1-(5-phospho-D-ribosyl)imidazole (N5-CAIR route)
Step 1 of 2: 5-(carboxyamino)imidazole ribonucleotide synthase (EC 6.3.4.18). Genes: purK (Oscil6304_2625, K9TH90)
  5-amino-1-(5-phospho-beta-D-ribosyl)imidazole + hydrogencarbonate + ATP = 5-carboxyamino-1-(5-phospho-D-ribosyl)imidazole + ADP + phosphate + 2 H(+) [RHEA:19317]
Step 2 of 2: 5-(carboxyamino)imidazole ribonucleotide mutase (EC 5.4.99.18). Genes: purE (Oscil6304_4802, K9TNA2)
  5-carboxyamino-1-(5-phospho-D-ribosyl)imidazole + H(+) = 5-amino-1-(5-phospho-D-ribosyl)imidazole-4-carboxylate [RHEA:13193]

Sub-pathway: 5-amino-1-(5-phospho-D-ribosyl)imidazole-4-carboxamide from 5-amino-1-(5-phospho-D-ribosyl)imidazole-4-carboxylate
Step 1 of 2: phosphoribosylaminoimidazolesuccinocarboxamide synthase (EC 6.3.2.6). Genes: purC (Oscil6304_5967, K9TTU7)
  5-amino-1-(5-phospho-D-ribosyl)imidazole-4-carboxylate + L-aspartate + ATP = (2S)-2-[5-amino-1-(5-phospho-beta-D-ribosyl)imidazole-4-carboxamido]succinate + ADP + phosphate + 2 H(+) [RHEA:22628]
Step 2 of 2: adenylosuccinate lyase (EC 4.3.2.2). Genes: Oscil6304_0328 (K9TDJ5)
  (2S)-2-[5-amino-1-(5-phospho-beta-D-ribosyl)imidazole-4-carboxamido]succinate = 5-amino-1-(5-phospho-beta-D-ribosyl)imidazole-4-carboxamide + fumarate [RHEA:23920]
  N(6)-(1,2-dicarboxyethyl)-AMP = fumarate + AMP [RHEA:16853]

Sub-pathway: formate from 10-formyl-5,6,7,8-tetrahydrofolate
Step 1 of 1: formyltetrahydrofolate deformylase (EC 3.5.1.10). Genes: purU (Oscil6304_4238, K9TML1)
  (6R)-10-formyltetrahydrofolate + H2O = (6S)-5,6,7,8-tetrahydrofolate + formate + H(+) [RHEA:19833]
